Organism: Ligilactobacillus equi DPC 6820. Proteins placed by automatic annotation (unreviewed entries).

Member: non-specific protein-tyrosine kinase (EC 2.7.10.2). Genes: LEQ_0261c (V7HXB5)
  L-tyrosyl-[protein] + ATP = O-phospho-L-tyrosyl-[protein] + ADP + H(+) [RHEA:10596]

Pathway: capsule polysaccharide biosynthesis (capsule biogenesis) in Ligilactobacillus equi DPC 6820.
